L-histidine biosynthesis in Wenyingzhuangia fucanilytica

Class: Amino-acid biosynthesis. Proteins placed by automatic annotation (unreviewed entries).

Sub-pathway: L-histidine from 5-phospho-alpha-D-ribose 1-diphosphate
Step 1 of 9: ATP phosphoribosyltransferase (EC 2.4.2.17). Genes: hisG (AXE80_04305, A0A1B1Y447)
  1-(5-phospho-beta-D-ribosyl)-ATP + diphosphate = 5-phospho-alpha-D-ribose 1-diphosphate + ATP [RHEA:18473]
Step 3 of 9: phosphoribosyl-AMP cyclohydrolase (EC 3.5.4.19); phosphoribosyl-ATP diphosphatase (EC 3.6.1.31). Genes: hisI (AXE80_04340, A0A1B1Y461)
  1-(5-phospho-beta-D-ribosyl)-5'-AMP + H2O = 1-(5-phospho-beta-D-ribosyl)-5-[(5-phospho-beta-D-ribosylamino)methylideneamino]imidazole-4-carboxamide [RHEA:20049]
  1-(5-phospho-beta-D-ribosyl)-ATP + H2O = 1-(5-phospho-beta-D-ribosyl)-5'-AMP + diphosphate + H(+) [RHEA:22828]
Step 4 of 9: 1-(5-phosphoribosyl)-5-[(5-phosphoribosylamino)methylideneamino]imidazole-4-carboxamide isomerase (EC 5.3.1.16). Genes: hisA (AXE80_04330, A0A1B1Y9N2)
  1-(5-phospho-beta-D-ribosyl)-5-[(5-phospho-beta-D-ribosylamino)methylideneamino]imidazole-4-carboxamide = 5-[(5-phospho-1-deoxy-D-ribulos-1-ylimino)methylamino]-1-(5-phospho-beta-D-ribosyl)imidazole-4-carboxamide [RHEA:15469]
Step 5 of 9: imidazole glycerol-phosphate synthase (EC 4.3.2.10). Genes: hisF (AXE80_04335, A0A1B1Y474)
  5-[(5-phospho-1-deoxy-D-ribulos-1-ylimino)methylamino]-1-(5-phospho-beta-D-ribosyl)imidazole-4-carboxamide + L-glutamine = D-erythro-1-(imidazol-4-yl)glycerol 3-phosphate + 5-amino-1-(5-phospho-beta-D-ribosyl)imidazole-4-carboxamide + L-glutamate + H(+) [RHEA:24793]
Step 5 of 9: imidazole glycerol-phosphate synthase (EC 4.3.2.10); glutaminase (EC 3.5.1.2). Genes: hisH (AXE80_04325, A0A1B1Y479)
  5-[(5-phospho-1-deoxy-D-ribulos-1-ylimino)methylamino]-1-(5-phospho-beta-D-ribosyl)imidazole-4-carboxamide + L-glutamine = D-erythro-1-(imidazol-4-yl)glycerol 3-phosphate + 5-amino-1-(5-phospho-beta-D-ribosyl)imidazole-4-carboxamide + L-glutamate + H(+) [RHEA:24793]
  L-glutamine + H2O = L-glutamate + NH4(+) [RHEA:15889]
Step 6 of 9: imidazoleglycerol-phosphate dehydratase (EC 4.2.1.19); histidinol-phosphatase (EC 3.1.3.15). Genes: hisB (AXE80_04320, A0A1B1Y482)
  D-erythro-1-(imidazol-4-yl)glycerol 3-phosphate = 3-(imidazol-4-yl)-2-oxopropyl phosphate + H2O [RHEA:11040]
  L-histidinol phosphate + H2O = L-histidinol + phosphate [RHEA:14465]
Step 7 of 9: histidinol-phosphate transaminase (EC 2.6.1.9). Genes: hisC (AXE80_04315, A0A1B1Y452)
  L-histidinol phosphate + 2-oxoglutarate = 3-(imidazol-4-yl)-2-oxopropyl phosphate + L-glutamate [RHEA:23744]
Step 9 of 9: histidinol dehydrogenase (EC 1.1.1.23). Genes: hisD (AXE80_04310, A0A1B1Y438)
  L-histidinol + 2 NAD(+) + H2O = L-histidine + 2 NADH + 3 H(+) [RHEA:20641]
